Pathway: Glycerolipid metabolism - Nocardiopsis gilva
KEGG pathway ngv00561
Organism: Nocardiopsis gilva (Prokaryotes > Bacteria > Actinomycetota > Nocardiopsis)
The steps and any description are KEGG's general ones. This genome's genes are matched to them by orthology.
Class: Metabolism > Lipid metabolism

Acylglycerol degradation (module M00098, partly present)
1) Triacylglycerol => 1,2-Diacyl-sn-glycerol. Triacylglycerol + H2O <=> 1,2-Diacyl-sn-glycerol + Fatty acid (R02250, EC 3.1.1.3). Catalysed by triacylglycerol lipase: CDO52_03845, CDO52_19520.
2) 1,2-Diacyl-sn-glycerol => 1-Acylglycerol. 1,2-Diacyl-sn-glycerol + H2O <=> 1-Acylglycerol + Fatty acid (R02687, EC 3.1.1.3). Catalysed by triacylglycerol lipase: CDO52_03845, CDO52_19520.
3) 1-Acylglycerol => Glycerol. Reaction R01351. No gene is listed for this step.

Further reactions
- 1-Acyl-sn-glycerol 3-phosphate => Phosphatidate. Phosphatidate + CoA <=> 1-Acyl-sn-glycerol 3-phosphate + Acyl-CoA (R02241, EC 2.3.1.51). Catalysed by 1-acyl-sn-glycerol-3-phosphate acyltransferase: CDO52_14700, CDO52_15255, CDO52_11550, CDO52_14185.
- sn-Glycerol 3-phosphate => Glycerol. sn-Glycerol 3-phosphate + H2O <=> Glycerol + Orthophosphate (R00841, EC 3.1.3.21). Catalysed by glycerol-1-phosphatase: CDO52_18960.
- Glycerol => sn-Glycerol 3-phosphate. ATP + Glycerol <=> ADP + sn-Glycerol 3-phosphate (R00847, EC 2.7.1.30). Catalysed by glycerol kinase: glpK (CDO52_11705), glpK (CDO52_20735).
- 1,2-Diacyl-sn-glycerol => Phosphatidate. ATP + 1,2-Diacyl-sn-glycerol <=> ADP + Phosphatidate (R02240, EC 2.7.1.107). Catalysed by diacylglycerol kinase (ATP): CDO52_13770.
- 1,2-Diacyl-sn-glycerol => 1,2-Diacyl-3-alpha-D-glucosyl-sn-glycerol. UDP-glucose + 1,2-Diacyl-sn-glycerol <=> UDP + 1,2-Diacyl-3-alpha-D-glucosyl-sn-glycerol (R10850, EC 2.4.1.337). Catalysed by 1,2-diacylglycerol 3-alpha-glucosyltransferase: CDO52_21295, CDO52_05980.
- Glycerone => Glycerone phosphate. Phosphoenolpyruvate + Glycerone <=> Pyruvate + Glycerone phosphate (R01012, EC 2.7.1.121). Catalysed by phosphoenolpyruvate---glycerone phosphotransferase subunit DhaK: dhaK (CDO52_09100); phosphoenolpyruvate---glycerone phosphotransferase subunit DhaL: dhaL (CDO52_09095); phosphoenolpyruvate---glycerone phosphotransferase subunit DhaM: CDO52_09105.
- D-Glyceraldehyde <=> D-Glycerate. D-Glyceraldehyde + NAD+ + H2O <=> D-Glycerate + NADH + H+ (R01752, EC 1.2.1.3). Catalysed by aldehyde dehydrogenase (NAD+): CDO52_20410, CDO52_12240, CDO52_21160, CDO52_09380.
- Acyl-[acyl-carrier protein] => Acyl phosphate. Acyl-[acyl-carrier protein] + Orthophosphate <=> Acyl phosphate + Acyl-carrier protein (R12240, EC 2.3.1.274). Catalysed by phosphate acyltransferase: CDO52_05375.
